Protoporphyrin-IX biosynthesis in Sinomonas atrocyanea

Class: Porphyrin-containing compound metabolism. Proteins placed by automatic annotation (unreviewed entries).

Sub-pathway: 5-aminolevulinate from L-glutamyl-tRNA(Glu)
Step 1 of 2: glutamyl-tRNA reductase (EC 1.2.1.70). Genes: hemA (SA2016_2692, A0A127A2E4)
  (S)-4-amino-5-oxopentanoate + tRNA(Glu) + NADP(+) = L-glutamyl-tRNA(Glu) + NADPH + H(+) [RHEA:12344]
Step 2 of 2: glutamate-1-semialdehyde 2,1-aminomutase (EC 5.4.3.8). Genes: hemL (SA2016_2683, A0A127A1L0)
  (S)-4-amino-5-oxopentanoate = 5-aminolevulinate [RHEA:14265]

Sub-pathway: coproporphyrinogen-III from 5-aminolevulinate
Step 1 of 4: porphobilinogen synthase (EC 4.2.1.24). Genes: SA2016_2685 (A0A127A1M2)
  2 5-aminolevulinate = porphobilinogen + 2 H2O + H(+) [RHEA:24064]
Step 3 of 4: uroporphyrinogen-III synthase (EC 4.2.1.75). Genes: SA2016_2686 (A0A127A373)
  hydroxymethylbilane = uroporphyrinogen III + H2O [RHEA:18965]
Step 4 of 4: uroporphyrinogen decarboxylase (EC 4.1.1.37). Genes: hemE (SA2016_2691, A0A127A2M1)
  uroporphyrinogen III + 4 H(+) = coproporphyrinogen III + 4 CO2 [RHEA:19865]
